DTDP-L-rhamnose biosynthesis in Candidatus Chryseopegocella kryptomonas

Class: Carbohydrate biosynthesis. Proteins placed by automatic annotation (unreviewed entries).

Member: dTDP-4-dehydrorhamnose 3,5-epimerase (EC 5.1.3.13). Genes: JGI23_00907 (A0A0P1MXF3)
  dTDP-4-dehydro-6-deoxy-alpha-D-glucose = dTDP-4-dehydro-beta-L-rhamnose [RHEA:16969]
Member: dTDP-4-dehydrorhamnose reductase (EC 1.1.1.133). Genes: JGI23_01643 (A0A0P1NYK8)
  dTDP-beta-L-rhamnose + NADP(+) = dTDP-4-dehydro-beta-L-rhamnose + NADPH + H(+) [RHEA:21796]
